Organism: Mongoliitalea daihaiensis X100-76, genome GCF_021596945.1 (Bacteroidota); 5 of 6 orthologous groups of one pathway present.

- GdhA, Glutamate dehydrogenase (COG0334; EC 1.4.1.2;EC 1.4.1.4): IPZ59_RS01715 (WP_236138158.1, 425 aa), IPZ59_RS03115 (WP_236138427.1, 366 aa), IPZ59_RS07150 (WP_236139185.1, 408 aa)
- GltB1, Glutamate synthase domain 1 (COG0067; EC 1.4.1.13): IPZ59_RS03275 (WP_236138456.1, 1495 aa)
- GltB2, Glutamate synthase domain 2 (COG0069; EC 1.4.1.13): IPZ59_RS03275 (WP_236138456.1, 1495 aa)
- GltB3, Glutamate synthase domain 3 (COG0070; EC 1.4.1.13): IPZ59_RS03275 (WP_236138456.1, 1495 aa)
- GltD, NADPH-dependent glutamate synthase small chain (COG0493; EC 1.4.1.13): IPZ59_RS03280 (WP_236138457.1, 495 aa)
Not found in this genome: GlnA (COG0174)

Pathway or system: Glutamine biosynthesis.
